Gut microbiome atlas model msp_1130: Selenocompound metabolism
Organism: unclassified Muribaculaceae (metagenomic species pangenome msp_1130)
3 reactions.
The model file names no subsystems; reactions are grouped by the subsystem or pathway that their identifiers have in BiGG, VMH, KEGG or MetaCyc, so a group may be only a fragment of its pathway.

1. Selenocystathionine L-homocysteine-lyase (deaminating), EC 4.4.1.8
   H2O + Selenocystathionine => NH3 + Pyruvate + Selenohomocysteine  (cytosol)

2. Hydrogen selenide:NADP+ oxidoreductase, EC 1.8.1.-
   3 NADPH + 3 H+ + Selenite => 3 H2O + 3 NADP + Selenide  (cytosol)

3. ATP:selenide, water phosphotransferase, EC 2.7.9.3
   H2O + ATP + Selenide <=> Phosphate + AMP + 2 H+ + Selenophosphate  (cytosol)